EMBL GEMs Corynebacterium caspium DSM 44850, a genome-scale metabolic model of Corynebacterium caspium DSM 44850: subsystems with one or two reactions
The model file names no subsystems; reactions are grouped by the subsystem or pathway that their identifiers have in BiGG, VMH, KEGG or MetaCyc, so a group may be only a fragment of its pathway.

1. 3 Hydroxyacyl ACPCoA Transacylase
   (R)-3-Hydroxytetradecanoyl-[acyl-carrier protein] + CoA <-> Acyl carrier protein + (R)-3-hydroxytetradecanoyl-coa  (cytosol)
2. 3R  3 Hydroxyacyl CoANADP oxidoreductase, EC 1.1.1.36
   3-Oxotetradecanoyl-CoA + H+ + NADPH <-> NADP+ + (R)-3-hydroxytetradecanoyl-coa  (cytosol)
Subsystem: PHAs Metabolism

1. Phosphoacetylglucosamine mutase, EC 5.4.2.3
   N-Acetyl-D-glucosamine 6-phosphate <-> N-Acetyl-D-glucosamine 1-phosphate  (cytosol)
   Genes: WP_018340340.1
Subsystem: Aminosugars metabolism

1. Adenylate kinase (Inorganic triphosphate), EC 2.7.4.3
   AMP + Inorganic triphosphate <-> ADP + Diphosphate  (cytosol)
   Genes: WP_018340320.1
2. 5-Methylcytosine aminohydrolase, EC 3.5.4.1
   H+ + H2O + 5-Methylcytosine <-> Ammonium + Thymine  (cytosol)
   Genes: WP_040353857.1
Subsystem: Nucleotide Metabolism

1. Phosphoribosylaminoimidazole carboxylase, EC 4.1.1.21
   5-amino-1-(5-phospho-D-ribosyl)imidazole + CO2 <-> 5-amino-1-(5-phospho-D-ribosyl)imidazole-4-carboxylate + H+  (cytosol)
   Genes: (WP_018340410.1 and WP_018340425.1) or (WP_018340410.1 and WP_051072391.1)
Subsystem: IMP Biosynthesis

1. Alcohol dehydrogenase  glycerol  NADP, EC 1.1.1.72
   D-Glyceraldehyde + H+ + NADPH -> Glycerol + NADP+  (cytosol)
   Genes: WP_018339775.1
2. Dihydroxyacetone kinase, EC 2.7.1.29
   ATP + Dihydroxyacetone -> ADP + Dihydroxyacetone phosphate + H+  (cytosol)
   Genes: WP_018340604.1
Subsystem: Glycerolipid metabolism

1. S-adenosylmethione:2-demthylmenaquinone methyltransferase (menaquinone 8)
   2-Demethylmenaquinone 8 + S-Adenosyl-L-methionine + H+ -> S-Adenosyl-L-homocysteine + Menaquinol 8  (cytosol)
   Genes: WP_026209340.1
Subsystem: Ubiquinone Biosynthesis

1. Benzoylsuccinyl-CoA thiolase
   CoA + 4 H+ + O-Succinylbenzoyl-CoA <-> Succinyl-CoA + Benzoyl-CoA  (cytosol)
2. Succinyl:benzoate CoA transferase
   4 H+ + Succinyl-CoA + Benzoate <-> Succinate + Benzoyl-CoA  (cytosol)
Subsystem: Aromatic Compound degradation

1. DCTP deaminase, EC 3.5.4.13
   CTP + H+ + H2O -> Ammonium + UTP  (cytosol)
   Genes: WP_018340754.1
2. Pyrimidine-nucleoside phosphorylase (cytosine), EC 2.4.2.2
   Cytosine + Alpha-D-Ribose 1-phosphate -> Cytidine + Phosphate  (cytosol)
Subsystem: Pyrimidine metabolism

1. Deoxyguanosine kinase, EC 2.7.1.113, 2.7.1.145, 2.7.1.74
   ATP + Deoxyguanosine -> ADP + DGMP + H+  (cytosol)
2. Nucleoside diphosphate kinase  ATPIDP, EC 2.7.4.6
   ATP + IDP -> ADP + ITP  (cytosol)
   Genes: WP_018341276.1
Subsystem: Purine metabolism

1. Dihydroneopterin aldolase
   Dihydroneopterin -> Glycolaldehyde + 2 Amino 4 hydroxy 6 hydroxymethyl 7 8 dihydropteridine  (cytosol)
2. PABB, EC 2.6.1.85
   Chorismate + Ammonium -> 4-amino-4-deoxychorismate + H2O  (cytosol)
   Genes: WP_018340878.1
Subsystem: Folate biosynthesis

1. DHORD3, EC 1.3.3.1
   (S)-Dihydroorotate + Menaquinone 6 <-> Orotate + Menaquinol 6  (cytosol)
   Genes: WP_018339777.1
Subsystem: UTP/CTP de novo Synthesis

1. GTP cyclohydrolase II
   GTP + 3 H2O -> Formate + 2 H+ + Diphosphate + 2 5 Diamino 6 hydroxy 4 5 phosphoribosylamino pyrimidine  (cytosol)
   Genes: WP_018339833.1
2. Diaminohydroxyphosphoribosylaminopyrimidine deaminase
   H+ + H2O + 2 5 Diamino 6 hydroxy 4 5 phosphoribosylamino pyrimidine -> 5-Amino-6-(5'-phosphoribosylamino)uracil + Ammonium  (cytosol)
   Genes: WP_018339835.1
Subsystem: Riboflavin metabolism

1. Fatty acid  CoA ligase  tetradecanoate
   ATP + CoA + Tetradecanoate (n-C14:0) -> AMP + Diphosphate + Tetradecanoyl-CoA (n-C14:0CoA)  (cytosol)
   Genes: WP_018340221.1 or WP_083900501.1
Subsystem: Fatty Acid Degradation

1. Fatty acid synthase  n C120, EC 2.3.1.85
   Decanoate (n-C10:0) + 3 H+ + Malonyl-CoA + 2 NADPH -> CO2 + CoA + Dodecanoate (n-C12:0) + H2O + 2 NADP+  (cytosol)
2. PLCD
   H2O + Phosphatidyl 1D myo inositol -> 1,2-Diacyl-sn-glycerol (dihexadecanoyl, n-C16:0) + H+ + 1D-myo-Inositol 1-phosphate  (cytosol)
Subsystem: Fatty Acid Metabolism

1. Fumarate reductase / succinate dehydrogenase (irreversible) (periplasmic, membrane potential dissipating)
   Menaquinone 8 [cytosol] + Succinate [cytosol] + 2 H+ [periplasm] -> Fumarate [cytosol] + 2 H+ [cytosol] + Menaquinol 8 [cytosol]
   Genes: WP_018340208.1 and WP_018340209.1 and WP_018340210.1
Subsystem: Central Metabolism

1. Beta-glucuronidase (tryptophanyl)
   H2O + Tryptophanyl-beta-D-glucuronide -> D-Glucuronate + H+ + L-Tryptophan  (cytosol)
2. Glucuronosyltransferase (tryptophanyl)
   L-Tryptophan + UDP-D-glucuronate <-> UDP + Tryptophanyl-beta-D-glucuronide  (cytosol)
Subsystem: Galactose metabolism

1. GLYCL 2, EC 2.1.2.10
   CO2 + 5,10-Methylenetetrahydrofolate + NADH + Ammonium -> Glycine + NAD+ + 5,6,7,8-Tetrahydrofolate  (cytosol)
   Genes: WP_018340896.1
2. Carboxylic acid dissociation
   CO2 + H2O <-> Carbonic acid  (cytosol)
   Genes: WP_018340850.1
Subsystem: Nitrogen metabolism

1. Glyoxalase I; Ni-dependent, EC 4.4.1.5
   (R)-S-Lactoylglutathione <-> Reduced glutathione + Methylglyoxal  (cytosol)
Subsystem: Calvin cycle/Pentose phosphate pathway

1. HCO3 equilibration reaction, EC 4.2.1.1
   CO2 + H2O <-> H+ + Bicarbonate  (cytosol)
   Genes: WP_018340850.1 (can also be spontaneous)
Subsystem: Butanoate metabolism

1. 2-hydroxyhepta-2,4-diene-1,7-dioate isomerase
   2-Hydroxyhepta-2-4-dienedioate <-> 2-Oxohept-3-ene-1,7-dioate  (cytosol)
   Genes: WP_018341140.1
2. 2-oxo-hept-3-ene-1,7-dioate hydratase, EC 4.2.1.-
   H2O + 2-Oxohept-3-ene-1,7-dioate -> 2,4-Dihydroxyhept-2-enedioate  (cytosol)
Subsystem: Tyrosine metabolism

1. HSDx, EC 1.1.1.3
   L-Homoserine + NAD+ <-> L-Aspartate 4-semialdehyde + H+ + NADH  (cytosol)
   Genes: WP_018341015.1
Subsystem: Glycine, serine, alanine, and threonine metabolism

1. Potassium transport out via proton antiport
   Potassium [cytosol] + H+ [extracellular space] -> H+ [cytosol] + Potassium [extracellular space]
   Genes: WP_018340820.1 or WP_018340821.1 or WP_018340822.1
Subsystem: Channel-type facilitator

1. Mannose 1 phosphate guanylyltransferase, EC 2.7.7.13
   GTP + H+ + D-Mannose 1-phosphate -> GDP-D-mannose + Diphosphate  (cytosol)
   Genes: WP_018340421.1
2. D sorbitol dehydrogenase  D fructose producing, EC 1.1.1.15
   NAD+ + D-Sorbitol -> D-Fructose + H+ + NADH  (cytosol)
   Genes: WP_018340396.1
Subsystem: Fructose and mannose metabolism

1. MSHAMID
   H2O + Bimane conjugated mycothiol (mtb) -> 1D-myo-inositol 2-deoxy-D-glucopyranoside + Acetyl-cystine-bimane  (cytosol)
   Genes: WP_026209467.1
2. Mycothiol synthase
   Acetyl-CoA + Cys-1D-myo-inositol 2-deoxy-D-glucopyranoside -> CoA + Mycothiol (reduced)  (cytosol)
   Genes: WP_018340900.1
Subsystem: Sulfur metabolism

1. NAPRTase, EC 2.4.2.11
   H+ + Nicotinate + 5-Phospho-alpha-D-ribose 1-diphosphate -> Nicotinate D-ribonucleotide + Diphosphate  (cytosol)
   Genes: WP_018341335.1
Subsystem: Nicotinate and nicotinamide metabolism

1. Nucleoside-triphosphatase (ATP), EC 3.6.4.9
   ATP + H2O -> ADP + H+ + Phosphate  (cytosol)
   Genes: WP_018339762.1 or WP_018340442.1 or WP_018340773.1
2. ATP maintenance requirement, EC 3.6.1.15, 3.6.1.3, 3.6.1.5
   ATP + H2O -> ADP + H+ + Phosphate  (cytosol)
   Genes: none (spontaneous)
Subsystem: Biomass and maintenance functions

1. Pyruvate dehydrogenase (lipoamide), EC 1.2.4.1
   H+ + Pyruvate + Lipoamide -> CO2 + S-Acetyldihydrolipoamide  (cytosol)
   Genes: WP_018340207.1
2. Pyruvate dehydrogenase (dihydrolipoamide) reversible, EC 2.3.1.12
   CoA + S-Acetyldihydrolipoamide <-> Acetyl-CoA + Dihydrolipoamide  (cytosol)
Subsystem: Gluconeogenesis

1. Polyphosphate kinase
   ATP + Diphosphate -> ADP + Inorganic triphosphate  (cytosol)
   Genes: WP_018340633.1
2. Polyphosphate kinase
   ATP + Phosphate -> ADP + Diphosphate  (cytosol)
   Genes: WP_018340633.1
Subsystem: Respiration

1. 4'-Phosphopantothenate:L-cysteine ligase, EC 6.3.2.5
   D-4'-Phosphopantothenate + ATP + L-Cysteine -> N-((R)-4-Phosphopantothenoyl)-L-cysteine + AMP + H+ + Diphosphate  (cytosol)
   Genes: WP_018339842.1
Subsystem: CoA Biosynthesis

1. Phosphoribosylpyrophosphate synthetase, EC 2.7.6.1
   ATP + Alpha-D-Ribose 5-phosphate <-> AMP + H+ + 5-Phospho-alpha-D-ribose 1-diphosphate  (cytosol)
   Genes: WP_018341137.1
Subsystem: Histidine metabolism

1. Raffinose hydrolyzing enzyme, EC 3.2.1.26
   H2O + Raffinose -> D-Fructose + Melibiose  (cytosol)
   Genes: WP_018341061.1
Subsystem: Raffinose Metabolism

1. SHCHCS
   Isochorismate + Succinic semialdehyde -> 2-Succinyl-6-hydroxy-2,4-cyclohexadiene-1-carboxylate + Pyruvate  (cytosol)
   Genes: WP_018340264.1
Subsystem: Cofactor Metabolism

1. Serine-glyoxilate aminotransferase, EC 2.6.1.45
   Glyoxylate + L-Serine <-> Glycine + Hydroxypyruvate  (cytosol)
Subsystem: Glyoxylate and dicarboxylate metabolism

1. Hydrogen peroxide reductase (thioredoxin), EC 1.11.1.16
   Hydrogen peroxide + Reduced thioredoxin -> 2 H2O + Oxidized thioredoxin  (cytosol)
   Genes: WP_018340529.1 and WP_026209501.1
Subsystem: Cofactor and Prosthetic Group Metabolism

1. TMDSf, EC 2.1.1.45
   DUMP + Reduced FMN + 5,10-Methylenetetrahydrofolate -> DTMP + FMN + 5,6,7,8-Tetrahydrofolate  (cytosol)
Subsystem: Nucleotide interconversion

1. Tryptophan transaminase, EC 2.6.1.27
   2-Oxoglutarate + L-Tryptophan <-> L-Glutamate + Indolepyruvate  (cytosol)
   Genes: WP_018341247.1
Subsystem: Tryptophan metabolism

1. Urease, EC 3.5.1.5
   2 H+ + H2O + Urea -> CO2 + 2 Ammonium  (cytosol)
   Genes: WP_018340761.1 and WP_018340762.1 and WP_018340763.1
Subsystem: UREA CYCLE